Organism: Spirilliplanes yamanashiensis. Proteins placed by automatic annotation (unreviewed entries).

Sub-pathway: D-glyceraldehyde 3-phosphate and glycerone phosphate from D-glucose
Step 2 of 4: glucose-6-phosphate isomerase (EC 5.3.1.9). Genes: pgi_2 (Sya03_37280, A0A8J4DJZ9)
  alpha-D-glucose 6-phosphate = beta-D-fructose 6-phosphate [RHEA:11816]
Step 3 of 4: diphosphate--fructose-6-phosphate 1-phosphotransferase (EC 2.7.1.90). Genes: pfk (Sya03_28060, A0A8J3Y8I2)
  beta-D-fructose 6-phosphate + diphosphate = beta-D-fructose 1,6-bisphosphate + phosphate + H(+) [RHEA:13613]
Step 4 of 4: fructose-bisphosphate aldolase (EC 4.1.2.13). Genes: fbaA (Sya03_21020, A0A8J3Y738)
  beta-D-fructose 1,6-bisphosphate = D-glyceraldehyde 3-phosphate + dihydroxyacetone phosphate [RHEA:14729]

Sub-pathway: D-glyceraldehyde 3-phosphate from glycerone phosphate
Step 1 of 1: triose-phosphate isomerase (EC 5.3.1.1). Genes: tpiA (Sya03_26220, A0A8J4DJR7)
  D-glyceraldehyde 3-phosphate = dihydroxyacetone phosphate [RHEA:18585]

Sub-pathway: pyruvate from D-glyceraldehyde 3-phosphate
Step 2 of 5: phosphoglycerate kinase (EC 2.7.2.3). Genes: pgk (Sya03_26230, A0A8J3Y7E7)
  (2R)-3-phosphoglycerate + ATP = (2R)-3-phospho-glyceroyl phosphate + ADP [RHEA:14801]
Step 3 of 5: phosphoglycerate mutase (2,3-diphosphoglycerate-dependent) (EC 5.4.2.11); phosphoglycerate mutase (2,3-diphosphoglycerate-independent) (EC 5.4.2.12). Genes: gpmA (Sya03_00310, A0A8J3Y3A0)
  (2R)-2-phosphoglycerate = (2R)-3-phosphoglycerate [RHEA:15901]
Step 4 of 5: phosphopyruvate hydratase (EC 4.2.1.11). Genes: eno1 (Sya03_36470, A0A8J3YA74)
  (2R)-2-phosphoglycerate = phosphoenolpyruvate + H2O [RHEA:10164]
Step 5 of 5: pyruvate kinase (EC 2.7.1.40). Genes: Sya03_26680 (A0A8J3Y7H2)
  pyruvate + ATP = phosphoenolpyruvate + ADP + H(+) [RHEA:18157]

Pathway: glycolysis (carbohydrate degradation) in Spirilliplanes yamanashiensis.
